# ANP32E
Organism: Homo sapiens
Evidence: text mining, prediction, high-throughput screens or automatic expansion of pathway diagrams; not curated as such by hand
Identifier: Q9BTT0
Protein name: Acidic leucine-rich nuclear phosphoprotein 32 family member E

Text-mined or predicted regulation:
Transcription factors without a cited paper, each regulates transcription of ANP32E: BRF2, CEBPZ, E2F1, E2F4, ESR2, KMT2A, MBD3, ZNF318 [ReMap, DoRothEA confidence D]; CTCF, EGR1, FOXA1, GATA3, HNF4A, STAT1, TFAP2C [PAZAR, DoRothEA confidence D]; ETS1 [ARACNe-GTEx, PAZAR, DoRothEA confidence D]; FOS [ENCODE-proximal, PAZAR, DoRothEA confidence D]; IRF3 [ENCODE-proximal, ReMap, DoRothEA confidence D]; NFKB1, NFYA, NFYB, SP1, TAF1, TBP [ENCODE-proximal]; TFDP1 [JASPAR, ReMap, DoRothEA confidence C]